iAZ900 (YeastsModels): Quinone Biosynthesis
Organism: Saccharomyces cerevisiae S288C
17 reactions and 9 genes.

1. 3 4 hydroxyphenyl lactate formation, EC 1.1.1.222, 1.1.1.237
   3 4 Hydroxyphenyl pyruvate + H + Nicotinamide adenine dinucleotide reduced => 3 4 Hydroxyphenyl lactate + NAD+  (mitochondria)

2. 4 hydroxycinnamate formation, EC 4.2.1.-
   3 4 Hydroxyphenyl lactate => trans 4 Hydroxycinnamate + H2O  (mitochondria)

3. p coumaroyl CoA formation, EC 6.2.1.12
   trans 4 Hydroxycinnamate + ATP + CoA => AMP + p coumaroyl CoA + Diphosphate  (mitochondria)

4. 4 hydroxybenzoyl CoA formation
   CoA + p coumaroyl CoA + H2O + NAD+ => 4 hydroxybenoyl CoA + Acetyl CoA + H + Nicotinamide adenine dinucleotide reduced  (mitochondria)

5. 4 hydroxybenzoate formation, EC 3.1.2.23
   4 hydroxybenoyl CoA + H2O => 4 Hydroxybenzoate + CoA + H  (mitochondria)

6. Hydroxybenzoate octaprenyltransferase mitochondrial, EC 2.5.1.39
   4 Hydroxybenzoate + all trans Hexaprenyl diphosphate => 3 Hexaprenyl 4 hydroxybenzoate + Diphosphate  (mitochondria)
   Genes: COQ2

7. S adenosyl L methionine3 hexaprenyl 4 5 dihydroxylate O methyltransferase mitochondrial, EC 2.1.1.114
   3 Hexaprenyl 4 5 dihydroxybenzoate + S Adenosyl L methionine => 3 Hexaprenyl 4 hydroxy 5 methoxybenzoate + S Adenosyl L homocysteine + H  (mitochondria)
   Genes: COQ3 and COQ4 and COQ5 and COQ6 and CAT5 and COQ8 and COQ9

8. 3 Hexaprenyl 4 hydroxy 5 methoxybenzoate decarboxylase mitochondrial, EC 4.1.1
   3 Hexaprenyl 4 hydroxy 5 methoxybenzoate => 2 Hexaprenyl 6 methoxyphenol + CO2  (mitochondria)

9. 2 Hexaprenyl 6 methoxyphenol monooxygenase mitochondrial
   2 Hexaprenyl 6 methoxyphenol + O2 => 2 Hexaprenyl 6 methoxy 1 4 benzoquinone + H2O  (mitochondria)
   Genes: COQ3 and COQ4 and COQ5 and COQ6 and CAT5 and COQ8 and COQ9

10. 2 hexaprenyl 6 methoxy 1 4 benzoquinone methyltransferase mitochondrial
   2 Hexaprenyl 6 methoxy 1 4 benzoquinone + S Adenosyl L methionine => 2 hexaprenyl 3 methyl 6 methoxy 1 4 benzoquinone + S Adenosyl L homocysteine + H  (mitochondria)
   Genes: COQ3 and COQ4 and COQ5 and COQ6 and CAT5 and COQ8 and COQ9

11. 2 hexaprenyl 3 methyl 6 methoxy 1 4 benzoquinone monooxygenase mitochondrial
   2 hexaprenyl 3 methyl 6 methoxy 1 4 benzoquinone + 0.5 O2 => 2 hexaprenyl 3 methyl 5 hydroxy 6 methoxy 1 4 benzoquinone  (mitochondria)
   Genes: COQ3 and COQ4 and COQ5 and COQ6 and CAT5 and COQ8 and COQ9

12. 2 hexaprenyl 3 methyl 5 hydroxy 6 methoxy 1 4 benzoquinone methyltransferase mitochondrial
   2 hexaprenyl 3 methyl 5 hydroxy 6 methoxy 1 4 benzoquinone + S Adenosyl L methionine => S Adenosyl L homocysteine + H + Ubiquinone 6  (mitochondria)
   Genes: COQ3 and COQ4 and COQ5 and COQ6 and CAT5 and COQ8 and COQ9

13. 3 Hexaprenyl 4 5 dihydroxybenzoate hydroxylase mitochondrial
   3 Hexaprenyl 4 hydroxybenzoate + 0.5 O2 => 3 Hexaprenyl 4 5 dihydroxybenzoate  (cytosol)

14. Chorismate pyruvate lyase, EC 4.1.3.40
   chorismate => 4 Hydroxybenzoate + Pyruvate  (cytosol)

15. geranylgeranyltranstransferase, EC 2.5.1.81
   Geranylgeranyl diphosphate + Isopentenyl diphosphate => all trans Pentaprenyl diphosphate + Diphosphate  (cytosol)

16. trans pentaprenyltranstransferase mitochondrial, EC 2.5.1.33
   Isopentenyl diphosphate + all trans Pentaprenyl diphosphate => all trans Hexaprenyl diphosphate + Diphosphate  (mitochondria)
   Genes: COQ1

17. Quinolinate Synthase Eukaryotic
   2 Amino 3 carboxymuconate semialdehyde => H + H2O + Quinolinate  (cytosol)